# Cell cycle organisation > mitosis and meiosis > meiotic recombination > meiotic crossover > class I interference-sensitive crossover pathway > transverse filament protein of synaptonemal complex (ZYP1/ZIP1)

Organism: Lactuca sativa
Source: MapMan bin assignment (PLAZA 5.0)

Genes assigned to this bin (2):
- Lsat_1_v5_gn_1_3120
- Lsat_1_v5_gn_8_133541

Identifier: 13.3.5.5.1.3
Parent bin: Cell cycle organisation > mitosis and meiosis > meiotic recombination > meiotic crossover > class I interference-sensitive crossover pathway
